Thiamine diphosphate biosynthesis in Azospirillum lipoferum 4B

Class: Cofactor biosynthesis. Proteins placed by automatic annotation (unreviewed entries).

Sub-pathway: thiamine phosphate from 4-amino-2-methyl-5-diphosphomethylpyrimidine and 4-methyl-5-(2-phosphoethyl)-thiazole
Step 1 of 1: thiamine phosphate synthase (EC 2.5.1.3). Genes: thiE1 (AZOLI_0809, G7Z458)
  2-[(2R,5Z)-2-carboxy-4-methylthiazol-5(2H)-ylidene]ethyl phosphate + 4-amino-2-methyl-5-(diphosphooxymethyl)pyrimidine + 2 H(+) = thiamine phosphate + CO2 + diphosphate [RHEA:47844]
  2-(2-carboxy-4-methylthiazol-5-yl)ethyl phosphate + 4-amino-2-methyl-5-(diphosphooxymethyl)pyrimidine + 2 H(+) = thiamine phosphate + CO2 + diphosphate [RHEA:47848]
  4-methyl-5-(2-phosphooxyethyl)-thiazole + 4-amino-2-methyl-5-(diphosphooxymethyl)pyrimidine + H(+) = thiamine phosphate + diphosphate [RHEA:22328]

Sub-pathway: thiamine diphosphate from thiamine phosphate
Step 1 of 1: thiamine-phosphate kinase (EC 2.7.4.16). Genes: thiL (AZOLI_0867, G7Z484)
  thiamine phosphate + ATP = thiamine diphosphate + ADP [RHEA:15913]

Not placed at a step:
Member: phosphomethylpyrimidine synthase (EC 4.1.99.17). Genes: thiC (AZOLI_0384, G7Z337)
  5-amino-1-(5-phospho-beta-D-ribosyl)imidazole + S-adenosyl-L-methionine = 4-amino-2-methyl-5-(phosphooxymethyl)pyrimidine + CO + 5'-deoxyadenosine + formate + L-methionine + 3 H(+) [RHEA:24840]
Member: thiazole synthase (EC 2.8.1.10). Genes: thiG (AZOLI_0318, G7Z2U4)
  [ThiS sulfur-carrier protein]-C-terminal-Gly-aminoethanethioate + 2-iminoacetate + 1-deoxy-D-xylulose 5-phosphate = [ThiS sulfur-carrier protein]-C-terminal Gly-Gly + 2-[(2R,5Z)-2-carboxy-4-methylthiazol-5(2H)-ylidene]ethyl phosphate + 2 H2O + H(+) [RHEA:26297]
Member: aminopyrimidine aminohydrolase (EC 3.5.99.2). Genes: AZOLI_p40372 (G7ZG59)
  4-amino-5-aminomethyl-2-methylpyrimidine + H2O = 4-amino-5-hydroxymethyl-2-methylpyrimidine + NH4(+) [RHEA:31799]
  thiamine + H2O = 5-(2-hydroxyethyl)-4-methylthiazole + 4-amino-5-hydroxymethyl-2-methylpyrimidine + H(+) [RHEA:17509]
Other members. Genes: thiO (AZOLI_0320, G7Z8F1), thiD (AZOLI_p50062, G7ZI15)
